Isoprenoid biosynthesis in Thiomonas intermedia ATCC 15466

Genome GCF_002028405.1 (Betaproteobacteria); 9 of 18 orthologous groups present.

- GlpA, Glycerol-3-phosphate dehydrogenase (COG0578; EC 1.1.5.3): BVH73_RS09755 (WP_079418198.1, 526 aa)
  a quinone + sn-glycerol 3-phosphate = dihydroxyacetone phosphate + a quinol
- GpsA, Glycerol-3-phosphate dehydrogenase (COG0240; EC 1.1.1.94): BVH73_RS04325 (WP_079420327.1, 347 aa), BVH73_RS10165 (WP_079418348.1, 391 aa)
  (1) sn-glycerol 3-phosphate + NAD(+) = dihydroxyacetone phosphate + NADH + H(+). (2) sn-glycerol 3-phosphate + NADP(+) = dihydroxyacetone phosphate + NADPH + H(+)
- Dxr, 1-deoxy-D-xylulose 5-phosphate reductoisomerase (COG0743; EC 1.1.1.267): BVH73_RS02405 (WP_079415763.1, 401 aa)
  2-C-methyl-D-erythritol 4-phosphate + NADP(+) = 1-deoxy-D-xylulose 5-phosphate + NADPH + H(+)
- IspA, Geranylgeranyl pyrophosphate synthase (COG0142; EC 2.5.1.10): BVH73_RS05600 (WP_079416847.1, 336 aa), BVH73_RS15050 (WP_245800503.1, 286 aa)
  isopentenyl diphosphate + (2E)-geranyl diphosphate = (2E,6E)-farnesyl diphosphate + diphosphate
- IspD, 2-C-methyl-D-erythritol 4-phosphate cytidylyltransferase (COG1211; EC 2.7.7.60): BVH73_RS13880 (WP_079420665.1, 245 aa)
  2-C-methyl-D-erythritol 4-phosphate + CTP + H(+) = 4-CDP-2-C-methyl-D-erythritol + diphosphate
- IspE, 4-diphosphocytidyl-2-C-methyl-D-erythritol 2-phosphate synthase (COG1947; EC 2.7.1.148): BVH73_RS05800 (WP_079416920.1, 331 aa)
  4-CDP-2-C-methyl-D-erythritol + ATP = 4-CDP-2-C-methyl-D-erythritol 2-phosphate + ADP + H(+)
- IspF, 2-C-methyl-D-erythritol 2,4-cyclodiphosphate synthase (COG0245; EC 4.6.1.12): BVH73_RS13885 (WP_079419614.1, 160 aa)
  4-CDP-2-C-methyl-D-erythritol 2-phosphate = 2-C-methyl-D-erythritol 2,4-cyclic diphosphate + CMP
- IspG, 4-hydroxy-3-methylbut-2-enyl diphosphate synthase IspG/GcpE (COG0821; EC 1.17.7.1;EC 1.17.7.3): BVH73_RS13415 (WP_079419439.1, 427 aa)
  (2E)-4-hydroxy-3-methylbut-2-enyl diphosphate + 2 oxidized [2Fe-2S]-[ferredoxin] + H2O = 2-C-methyl-D-erythritol 2,4-cyclic diphosphate + 2 reduced [2Fe-2S]-[ferredoxin] + H(+); (2E)-4-hydroxy-3-methylbut-2-enyl diphosphate + oxidized [flavodoxin] + H2O + 2 H(+) = 2-C-methyl-D-erythritol 2,4-cyclic diphosphate + reduced [flavodoxin]
- IspH, 4-Hydroxy-3-methylbut-2-enyl diphosphate reductase IspH (COG0761; EC 1.17.7.4): BVH73_RS14140 (WP_079419702.1, 320 aa)
  (1) isopentenyl diphosphate + 2 oxidized [2Fe-2S]-[ferredoxin] + H2O = (2E)-4-hydroxy-3-methylbut-2-enyl diphosphate + 2 reduced [2Fe-2S]-[ferredoxin] + 2 H(+). (2) dimethylallyl diphosphate + 2 oxidized [2Fe-2S]-[ferredoxin] + H2O = (2E)-4-hydroxy-3-methylbut-2-enyl diphosphate + 2 reduced [2Fe-2S]-[ferredoxin] + 2 H(+)
Not found in this genome: DAK1 (COG2376), GldA (COG0371), PksG (COG3425), HMG1 (COG1257), ERG12 (COG1577), ERG8 (COG3890), MVD1 (COG3407), Idi (COG1443), LldD (COG1304)
